S-methyl-5-thio-alpha-D-ribose 1-phosphate degradation I in Penicillium vulpinum
Subsystem of Pvulpinum (Penicillium-GEMs), a genome-scale metabolic model of Penicillium vulpinum. It holds 3 reactions and 3 genes.
The model file names no subsystems; reactions are grouped by the subsystem or pathway that their identifiers have in BiGG, VMH, KEGG or MetaCyc, so a group may be only a fragment of its pathway.

reaction | equation | compartment | EC | gene rule | PMID
no name ENZRXN-22927 | L-methionine + 2-oxoglutaramate ⇌ 4-(methylthio)-2-oxobutanoate + L-glutamine | CCO-CYTOSOL | - | PENSP8T00000009788 | -
no name ENZRXN8J2-1924 | 5-methylthioribulose 1-phosphate → 5-(methylthio)-2,3-dioxopentyl 1-phosphate + H2O | CCO-CYTOSOL | - | PENSP8T00000009454 | -
no name ENZRXN-1483 | oxygen + 1,2-dihydroxy-5-(methylthio)pent-1-en-3-one → H+ + 4-(methylthio)-2-oxobutanoate + formate | CCO-CYTOSOL | - | PENSP8T00000004254 | -